# Protein biosynthesis > aminoacyl-tRNA synthetase activities > tryptophan-tRNA ligase

Organism: Quercus lobata
Source: MapMan bin assignment (PLAZA 5.0)

Genes assigned to this bin (3):
- QL12p041028
- LOC115950677 (tryptophan--tRNA ligase, cytoplasmic-like)
- QL01p002114

Identifier: 17.2.20
Parent bin: Protein biosynthesis > aminoacyl-tRNA synthetase activities
